# Nek6
Organism: Rattus norvegicus (translated from human by orthology)
Modification: phosphorylation
Protein name: Serine/threonine-protein kinase Nek6

Substrates and sites (the sources may list a subunit or partner of the modifying enzyme):
1. Bsg: Ser371 [PhosphoSite, SIGNOR; PMID 31016558]
2. EDM02737: Ser79 [PhosphoSite, REACH, SIGNOR, Sparser; PMID 31409757]; Ser81 [REACH, SIGNOR, Sparser; PMID 31409757]
3. Grin1: Ser890 [PhosphoSite]; Ser911 [HPRD, PhosphoSite, phosphoELM]
4. Hspa1a: Thr66 [PhosphoSite, SIGNOR; PMID 30108182]
5. Nup98: Ser608 [SIGNOR, Sparser; PMID 25247763, 21335236]; Ser839 [SIGNOR; PMID 21335236]
6. Psmd2: Ser361 [PhosphoSite, SIGNOR; PMID 31843888]
7. Rps6kb1: Ser53 [KEA, PhosphoSite, SIGNOR, phosphoELM; PMID 12023960]; Thr389 [HPRD, KEA, PhosphoSite, REACH, phosphoELM; PMID 11516946, 12023960, 25093993]; Ser394 [KEA; PMID 12023960]; Ser398 [KEA; PMID 12023960]; Ser403 [KEA, PhosphoSite, SIGNOR, phosphoELM; PMID 12023960]; Thr412 [HPRD, KEA, PhosphoSite, REACH, phosphoELM; PMID 11516946, 12023960, 25093993]
8. Sgk1: Ser376 [SIGNOR; PMID 12023960]; Ser421 [HPRD, KEA, PhosphoNetworks, PhosphoSite, SIGNOR, phosphoELM; PMID 10191262, 12023960]
9. Stat3: Tyr705 [PhosphoSite, REACH, SIGNOR; PMID 32487755, 20595392]; Ser727 [PhosphoSite, SIGNOR; PMID 20595392]